Organism: Sorghum bicolor
Source: MapMan bin assignment (PLAZA 5.0)

Genes assigned to this bin (4):
- LOC8060548 (probable 6-phosphogluconolactonase 3, chloroplastic)
- LOC8079017 (probable 6-phosphogluconolactonase 2)
- LOC8054887 (probable 6-phosphogluconolactonase 4, chloroplastic)
- LOC8066294 (probable 6-phosphogluconolactonase 1)

MapMan bin: Carbohydrate metabolism > oxidative pentose phosphate pathway > oxidative phase > 6-phosphogluconolactonase
Identifier: 3.9.1.2
Parent bin: Carbohydrate metabolism > oxidative pentose phosphate pathway > oxidative phase
